Pathway: Porphyrin metabolism - Lactiplantibacillus pentosus
KEGG pathway lpg00860
Organism: Lactiplantibacillus pentosus (Prokaryotes > Bacteria > Bacilli > Lactiplantibacillus)
Genes are placed on KEGG's reference pathway by orthology. The organism may not use every step.
Class: Metabolism > Metabolism of cofactors and vitamins

Porphyrins are a group of chemical compounds with the backbone ring structure consisting of four linked pyrrole units. Metal complexes of porphyrins, as well as those of corrinoids with the one-carbon shorter ring structure, play important biological roles. They include iron-containing heme, magnesium-containing chlorophyll, nickel-containing coenzyme F430 and cobalt-containing cobamide (such as vitamin B12 coenzyme) as shown in this map.

Reactions:
- Protoporphyrin => Heme. Protoporphyrin + Fe2+ <=> Heme + 2 H+ (R00310, EC 4.98.1.1). Catalysed by protoporphyrin/coproporphyrin ferrochelatase: BB562_10925.
- Coproporphyrin III => Fe-coproporphyrin III. Fe-coproporphyrin III + 2 H+ <=> Coproporphyrin III + Fe2+ (R11329, EC 4.99.1.9). Catalysed by protoporphyrin/coproporphyrin ferrochelatase: BB562_10925.

Compounds on the reference map, across all species:
L-Glutamate; Heme; Glycine; L-Threonine; Cobamide coenzyme; 5-Aminolevulinate; Bilirubin; Biliverdin; Cytochrome c; Cob(II)alamin; Siroheme; Cob(I)alamin; Porphobilinogen; Aquacob(III)alamin; Hydroxymethylbilane; Uroporphyrinogen III; Protoporphyrinogen IX; Hemoglobin; Chlorophyllide; Protoporphyrin; Precorrin 2; Uroporphyrin III; 4,5-Dioxopentanoate; Cyanocobalamin; Protochlorophyllide; L-Glutamyl-tRNA(Glu); Transferrin[Fe(II)]2; Dimethylbenzimidazole; Transferrin[Fe(III)]2; (R)-1-Aminopropan-2-ol; Coproporphyrinogen III; Aminoimidazole ribotide; Magnesium protoporphyrin; (S)-4-Amino-5-oxopentanoate; D-1-Aminopropan-2-ol O-phosphate; Magnesium protoporphyrin monomethyl ester; N1-(5-Phospho-alpha-D-ribosyl)-5,6-dimethylbenzimidazole; Chlorophyll a; Chlorophyll b; Uroporphyrinogen I; Uroporphyrin I; Coproporphyrinogen I; Coproporphyrin I; Coproporphyrin III; Precorrin 3A; Cobyrinate; Cobinamide; alpha-Ribazole; Coenzyme F430; Sirohydrochlorin; Apoferritin; Apotransferrin; Oxyhemoglobin; Myoglobin; Cytochrome a; Catalase; Peroxidase; (3Z)-Phycocyanobilin; Bilirubin beta-diglucuronide; L-Urobilinogen; I-Urobilinogen; D-Urobilinogen; L-Urobilin; Urobilin; D-Urobilin; Pheophytin a; Bacteriopheophytin; (3Z)-Phycoerythrobilin; (3Z)-Phytochromobilin; Precorrin 6Y; Precorrin 6X; Hydrogenobyrinate; Precorrin 3B; Precorrin 4; Precorrin 8X; Precorrin 5; Hydrogenobyrinate a,c diamide; Cob(II)yrinate a,c diamide; Cob(I)yrinate a,c diamide; Adenosyl cobyrinate a,c diamide; Adenosyl cobyrinate hexaamide; Adenosyl cobinamide; Adenosyl cobinamide phosphate; Adenosine-GDP-cobinamide; Bacteriochlorophyll a; Bacteriochlorophyll b; Cobalt-sirohydrochlorin; Cobalt-precorrin 4; Cobalt-precorrin 6; Cobalt-dihydro-precorrin 6; Cobalt-precorrin 8; 15,16-Dihydrobiliverdin; 13(1)-Hydroxy-magnesium-protoporphyrin IX 13-monomethyl ester; 13(1)-Oxo-magnesium-protoporphyrin IX 13-monomethyl ester; Divinylprotochlorophyllide; Divinyl chlorophyllide a; Divinylchlorophyll a; Zn-Bacteriochlorophyll a; L-Threonine O-3-phosphate; Fe2+; Fe3+; Heme A; Heme O; Cobalt-precorrin 5A; Cobalt-precorrin 5B; Cobalt-precorrin 7; 7(1)-Hydroxychlorophyllide a; Chlorophyllide b; Cobalt-factor III; Pheophorbide a; Red chlorophyll catabolite; Pyropheophorbide a; Primary fluorescent chlorophyll catabolite; 7(1)-Hydroxychlorophyll a; 3-Vinylbacteriochlorophyllide a; 3-Hydroxyethylbacteriochlorophyllide a; 3-Hydroxyethylchlorophyllide a; Bacteriochlorophyllide a; Bacteriochlorophyllide b; 8-Ethyl-12-methyl-3-vinylbacteriochlorophyllide d; Bacteriochlorophyllide d; Bacteriochlorophyllide c; Bacteriochlorophyll d; Bacteriochlorophyll c; Ferritin; 5-Oxo-delta-bilirubin; Geranylgeranyl bacteriochlorophyllide a; Fe-coproporphyrin III; 8,12-Diethyl-3-vinylbacteriochlorophyllide d; 12-Ethyl-8-propyl-3-vinylbacteriochlorophyllide d; 12-Ethyl-8-isobutyl-3-vinylbacteriochlorophyllide d; 8-Ethyl-12-methylbacteriochlorophyllide d; 8,12-Diethylbacteriochlorophyllide d; 12-Ethyl-8-propylbacteriochlorophyllide d; 12-Ethyl-8-isobutylbacteriochlorophyllide d; Geranylgeranyl bacteriochlorophyllide b; Nickel-sirohydrochlorin; Nickel-sirohydrochlorin a,c-diamide; 15,17(3)-Seco-F430-17(3)-acid; Bacteriochlorophyllide e; Biliverdin-IX-delta; Biliverdin-IX-beta; 5-Hydroxybenzimidazole; 12,18-Didecarboxysiroheme; Dihydro-heme d1; Heme d1; 5-Methoxybenzimidazole; 5-Methoxy-6-methylbenzimidazole

Related pathways:
- Purine metabolism; Alanine, aspartate and glutamate metabolism; Glycine, serine and threonine metabolism; Riboflavin metabolism
